Organism: Flavonifractor plautii YL31, genome GCF_001688625.2 (Clostridia); 5 of 5 orthologous groups of one pathway present.

- GcvP1, Glycine cleavage system protein P (pyridoxal-binding), N-terminal domain (COG0403; EC 1.4.4.2): A4U99_RS15370 (WP_065535350.1, 435 aa)
  N(6)-[(R)-lipoyl]-L-lysyl-[glycine-cleavage complex H protein] + glycine + H(+) = N(6)-[(R)-S(8)-aminomethyldihydrolipoyl]-L-lysyl-[glycine-cleavage complex H protein] + CO2
- GcvP2, Glycine cleavage system protein P (pyridoxal-binding), C-terminal domain (COG1003; EC 1.4.4.2): A4U99_RS15375 (WP_065535351.1, 473 aa)
  N(6)-[(R)-lipoyl]-L-lysyl-[glycine-cleavage complex H protein] + glycine + H(+) = N(6)-[(R)-S(8)-aminomethyldihydrolipoyl]-L-lysyl-[glycine-cleavage complex H protein] + CO2
- GcvT, Glycine cleavage system protein T (aminomethyltransferase) (COG0404; EC 2.1.2.10): A4U99_RS15360 (WP_065535349.1, 354 aa)
  N(6)-[(R)-S(8)-aminomethyldihydrolipoyl]-L-lysyl-[protein] + (6S)-5,6,7,8-tetrahydrofolate = N(6)-[(R)-dihydrolipoyl]-L-lysyl-[protein] + (6R)-5,10-methylene-5,6,7,8-tetrahydrofolate + NH4(+)
- GcvH, Glycine cleavage system protein H (lipoate-binding) (COG0509): A4U99_RS15365 (WP_007493369.1, 126 aa)
- Lpd, Dihydrolipoyl dehydrogenase (COG1249; EC 1.8.1.4): A4U99_RS07015 (WP_065534470.1, 564 aa), A4U99_RS13955 (WP_055179622.1, 461 aa), A4U99_RS13995 (WP_065535188.1, 650 aa), A4U99_RS14420 (WP_236940145.1, 663 aa), A4U99_RS15380 (WP_065535352.1, 432 aa)
  N(6)-[(R)-dihydrolipoyl]-L-lysyl-[protein] + NAD(+) = N(6)-[(R)-lipoyl]-L-lysyl-[protein] + NADH + H(+)

Pathway or system: Glycine cleavage.
